Phenylacetate degradation in Maridesulfovibrio gilichinskyi

Class: Aromatic compound metabolism. Proteins placed by automatic annotation (unreviewed entries).

Member: phenylacetate--CoA ligase (EC 6.2.1.30). Genes: SAMN06295933_0603 (A0A1X7CAZ7), SAMN06295933_0818 (A0A1X7CFG6), SAMN06295933_2176 (A0A1X7DQ68)
  2-phenylacetate + ATP + CoA = phenylacetyl-CoA + AMP + diphosphate [RHEA:20956]
